Hydrogen sulfide biosynthesis in Candidatus Pseudothioglobus singularis PS1

Class: Sulfur metabolism. Proteins placed by automatic annotation (unreviewed entries).

Sub-pathway: sulfite from sulfate
Step 1 of 3: sulfate adenylyltransferase (EC 2.7.7.4). Genes: sat (W908_01285, A0A0M4LEG6)
  sulfate + ATP + H(+) = adenosine 5'-phosphosulfate + diphosphate [RHEA:18133]
Step 2 of 3: adenylyl-sulfate kinase (EC 2.7.1.25). Genes: cysC (W908_00550, A0A0M4LE39)
  adenosine 5'-phosphosulfate + ATP = 3'-phosphoadenylyl sulfate + ADP + H(+) [RHEA:24152]
